panAsp_v2 (panAsp-GEM): Phenylalanine metabolism
Organism: Aspergillus oryzae
5 reactions and 8 genes.

- 2-oxoglutarate + L-phenylalanine ⇌ L-glutamate + keto-phenylpyruvate in the cytoplasm. L-Phenylalanine:2-oxoglutarate aminotransferase (EC 2.6.1.1, 2.6.1.5, 2.6.1.57, 2.6.1.9), encoded by cluster_10848 or cluster_7441 or cluster_9403. Added from OtherAsp via addRxnsAndMets()
- L-phenylalanine ⇌ cinnamate + NH3 in the cytoplasm. L-phenylalanine ammonia-lyase (trans-cinnamate-forming) (EC 4.3.1.24, 4.3.1.25), encoded by cluster_4822. Added from OtherAsp via addRxnsAndMets()
- H2O + 2-phenylacetamide ⇌ NH3 + phenylacetate in the cytoplasm. 2-phenylacetamide amidohydrolase (EC 3.5.1.4), encoded by cluster_16113. Added from OtherAsp via addRxnsAndMets()
- oxygen + phenylacetate + [Reduced NADPH---hemoprotein reductase] → H2O + [Oxidized NADPH---hemoprotein reductase] + 2-Hydroxyphenylacetate in the cytoplasm. phenylacetate,[reduced NADPH---hemoprotein reductase]:oxygen oxidoreductase (2-hydroxylating) (EC 1.14.14.54), encoded by cluster_3455. Added from OtherAsp via addRxnsAndMets()
- H2O + oxygen + Phenethylamine → hydrogen peroxide + NH3 + phenylacetaldehyde in the cytoplasm. Phenethylamine:oxygen oxidoreductase (deaminating) (EC 1.4.3.21, 1.4.3.4), encoded by cluster_2768 or cluster_3556. Added from OtherAsp via addRxnsAndMets()